UMP biosynthesis via de novo pathway in Halostagnicola kamekurae

Class: Pyrimidine metabolism. Proteins placed by automatic annotation (unreviewed entries).

Sub-pathway: (S)-dihydroorotate from bicarbonate
Step 1 of 3: carbamoyl-phosphate synthase (glutamine-hydrolyzing) (EC 6.3.5.5); glutaminase (EC 3.5.1.2). Genes: carA (SAMN04488556_2543, A0A1I6SC01)
  hydrogencarbonate + L-glutamine + 2 ATP + H2O = carbamoyl phosphate + L-glutamate + 2 ADP + phosphate + 2 H(+) [RHEA:18633]
  L-glutamine + H2O = L-glutamate + NH4(+) [RHEA:15889]
Step 1 of 3: carbamoyl-phosphate synthase (glutamine-hydrolyzing) (EC 6.3.5.5); carbamoyl-phosphate synthase (ammonia) (EC 6.3.4.16). Genes: carB (SAMN04488556_0940, A0A1I6Q2P5)
  hydrogencarbonate + L-glutamine + 2 ATP + H2O = carbamoyl phosphate + L-glutamate + 2 ADP + phosphate + 2 H(+) [RHEA:18633]
  hydrogencarbonate + NH4(+) + 2 ATP = carbamoyl phosphate + 2 ADP + phosphate + 2 H(+) [RHEA:18029]
Step 2 of 3: aspartate carbamoyltransferase (EC 2.1.3.2). Genes: pyrB (SAMN04488556_1573, A0A1I6QUF3)
  carbamoyl phosphate + L-aspartate = N-carbamoyl-L-aspartate + phosphate + H(+) [RHEA:20013]
Step 3 of 3: dihydroorotase (EC 3.5.2.3). Genes: pyrC (SAMN04488556_3832, A0A1I6UFY0)
  (S)-dihydroorotate + H2O = N-carbamoyl-L-aspartate + H(+) [RHEA:24296]

Sub-pathway: orotate from (S)-dihydroorotate (quinone route)
Step 1 of 1: dihydroorotate dehydrogenase (quinone) (EC 1.3.5.2). Genes: pyrD (SAMN04488556_3527, A0A1I6U3T1)
  (S)-dihydroorotate + a quinone = orotate + a quinol [RHEA:30187]

Sub-pathway: UMP from orotate
Step 1 of 2: orotate phosphoribosyltransferase (EC 2.4.2.10). Genes: pyrE (SAMN04488556_2191, A0A1I6RVN8)
  orotidine 5'-phosphate + diphosphate = orotate + 5-phospho-alpha-D-ribose 1-diphosphate [RHEA:10380]
Step 2 of 2: orotidine-5'-phosphate decarboxylase (EC 4.1.1.23). Genes: pyrF (SAMN04488556_1076, A0A1I6Q905)
  orotidine 5'-phosphate + H(+) = UMP + CO2 [RHEA:11596]
